A KEGG organism pathway
Organism: Protobothrops mucrosquamatus (Taiwan habu) (Eukaryotes > Animals > Reptiles > Squamata)
Genes are placed on KEGG's reference pathway by orthology. The organism may not use every step.

Reaction sequence 1
(1) Propanoyl-CoA => (S)-Methylmalonyl-CoA. ATP + Propanoyl-CoA + HCO3- <=> ADP + Orthophosphate + (S)-Methylmalonyl-CoA (R01859, EC 6.4.1.3). Catalysed by propionyl-CoA carboxylase alpha subunit: PCCA (107298587); propionyl-CoA carboxylase beta subunit: PCCB (107285889).
(2) (S)-Methylmalonyl-CoA <=> (R)-Methylmalonyl-CoA. (R)-Methylmalonyl-CoA <=> (S)-Methylmalonyl-CoA (R02765, EC 5.1.99.1). Catalysed by methylmalonyl-CoA/ethylmalonyl-CoA epimerase: MCEE (107283162).
(3) (R)-Methylmalonyl-CoA <=> Succinyl-CoA (R00833, EC 5.4.99.2). Catalysed by methylmalonyl-CoA mutase: MMUT (107291680).

Reaction sequence 2 (genes listed for only part of it)
(1) Propanoyl-CoA <=> Propenoyl-CoA. Electron-transferring flavoprotein + Propanoyl-CoA <=> Reduced electron-transferring flavoprotein + Propenoyl-CoA (R04432, EC 1.3.8.1). Catalysed by butyryl-CoA dehydrogenase: ACADS (107293846). Alternatively: Propanoyl-CoA + Oxygen <=> Propenoyl-CoA + Hydrogen peroxide (R12356, EC 1.3.3.6). Catalysed by acyl-CoA oxidase: ACOX1 (107290782), ACOX3 (107300237).
(2) Propenoyl-CoA <=> 3-Hydroxypropionyl-CoA. 3-Hydroxypropionyl-CoA <=> Propenoyl-CoA + H2O (R03045, EC 4.2.1.17). Catalysed by enoyl-CoA hydratase: ECHS1 (107288287); enoyl-CoA hydratase / 3-hydroxyacyl-CoA dehydrogenase / 3,2-trans-enoyl-CoA isomerase: EHHADH (107285887); enoyl-CoA hydratase / long-chain 3-hydroxyacyl-CoA dehydrogenase: HADHA (107291031), 107300505.
(3) 3-Hydroxypropionyl-CoA => 3-Hydroxypropanoate. 3-Hydroxypropanoate + CoA <=> 3-Hydroxypropionyl-CoA + H2O (R03158, EC 3.1.2.4). Catalysed by 3-hydroxyisobutyryl-CoA hydrolase: 107292128.
(4) 3-Hydroxypropanoate <=> 3-Oxopropanoate. Reaction R01608. No gene is listed for this step.
(5) 3-Oxopropanoate => Acetyl-CoA. 3-Oxopropanoate + CoA + NAD+ <=> Acetyl-CoA + CO2 + NADH + H+ (R00705, EC 1.2.1.18, 1.2.1.27). Catalysed by malonate-semialdehyde dehydrogenase (acetylating) / methylmalonate-semialdehyde dehydrogenase: ALDH6A1 (107290492). Alternatively: 3-Oxopropanoate + CoA + NADP+ <=> Acetyl-CoA + CO2 + NADPH + H+ (R00706, EC 1.2.1.18). Catalysed by malonate-semialdehyde dehydrogenase (acetylating) / methylmalonate-semialdehyde dehydrogenase: ALDH6A1.

Further reactions
* Propanoyl-CoA <=> Propionyladenylate. Propionyladenylate + CoA <=> AMP + Propanoyl-CoA (R00926, EC 6.2.1.1, 6.2.1.17). Catalysed by acetyl-CoA synthetase: ACSS1 (107284049), ACSS2 (107285579), 107290494; propionyl-CoA synthetase: ACSS3 (107284038).
* Propionyladenylate <=> Propanoate. ATP + Propanoate <=> Diphosphate + Propionyladenylate (R01354, EC 6.2.1.1, 6.2.1.17). Catalysed by acetyl-CoA synthetase: ACSS1, ACSS2, 107290494; propionyl-CoA synthetase: ACSS3.
* Thiamin diphosphate + 2-Oxobutanoate => 2-(alpha-Hydroxypropyl)thiamine diphosphate. 2-Oxobutanoate + Thiamin diphosphate <=> 2-(alpha-Hydroxypropyl)thiamine diphosphate + CO2 (R10996, EC 1.2.4.4). Catalysed by 2-oxoisovalerate dehydrogenase E1 component subunit alpha: BCKDHA (107295271); 2-oxoisovalerate dehydrogenase E1 component subunit beta: BCKDHB (107288223).
* 2-(alpha-Hydroxypropyl)thiamine diphosphate + Enzyme N6-(lipoyl)lysine <=> Enzyme N6-(S-propyldihydrolipoyl)lysine + Thiamin diphosphate (R10997, EC 1.2.4.4). Catalysed by 2-oxoisovalerate dehydrogenase E1 component subunit alpha: BCKDHA; 2-oxoisovalerate dehydrogenase E1 component subunit beta: BCKDHB.
* Enzyme N6-(S-propyldihydrolipoyl)lysine => Enzyme N6-(dihydrolipoyl)lysine + Propanoyl-CoA. Propanoyl-CoA + Enzyme N6-(dihydrolipoyl)lysine <=> CoA + Enzyme N6-(S-propyldihydrolipoyl)lysine (R10998, EC 2.3.1.168). Catalysed by 2-oxoisovalerate dehydrogenase E2 component (dihydrolipoyl transacylase): DBT (107302494).
* Enzyme N6-(dihydrolipoyl)lysine => Enzyme N6-(lipoyl)lysine. Enzyme N6-(dihydrolipoyl)lysine + NAD+ <=> Enzyme N6-(lipoyl)lysine + NADH + H+ (R07618, EC 1.8.1.4). Catalysed by dihydrolipoyl dehydrogenase: DLD (107299560).
* beta-Alanine <=> 3-Oxopropanoate. beta-Alanine + 2-Oxoglutarate <=> 3-Oxopropanoate + L-Glutamate (R00908, EC 2.6.1.19). Catalysed by 4-aminobutyrate aminotransferase / (S)-3-amino-2-methylpropionate transaminase: ABAT (107292546).
* Acetyl-CoA => Malonyl-CoA. ATP + Acetyl-CoA + HCO3- <=> ADP + Orthophosphate + Malonyl-CoA (R00742, EC 6.4.1.2). Catalysed by acetyl-CoA carboxylase / biotin carboxylase 2: ACACB (107287268).
* Malonyl-CoA => Acetyl-CoA. Malonyl-CoA <=> Acetyl-CoA + CO2 (R00233, EC 4.1.1.9). Catalysed by malonyl-CoA decarboxylase: MLYCD (107282665).
* (S)-Methylmalonyl-CoA => Propanoyl-CoA. (S)-Methylmalonyl-CoA <=> Propanoyl-CoA + CO2 (R00923, EC 4.1.1.-). Catalysed by ethylmalonyl-CoA/methylmalonyl-CoA decarboxylase: ECHDC1 (107287702).
* (S)-Methylmalonate semialdehyde => Propanoyl-CoA. (S)-Methylmalonate semialdehyde + CoA + NAD+ <=> Propanoyl-CoA + CO2 + NADH + H+ (R00935, EC 1.2.1.27). Catalysed by malonate-semialdehyde dehydrogenase (acetylating) / methylmalonate-semialdehyde dehydrogenase: ALDH6A1.
* Succinate <=> Succinyl-CoA. GTP + Succinate + CoA <=> GDP + Orthophosphate + Succinyl-CoA (R00432, EC 6.2.1.4). Catalysed by succinyl-CoA synthetase alpha subunit: SUCLG1 (107297993); succinyl-CoA synthetase beta subunit: 107291671.
* 2-Hydroxybutanoic acid <=> 2-Oxobutanoate. 2-Hydroxybutanoic acid + NAD+ <=> 2-Oxobutanoate + NADH + H+ (R01000, EC 1.1.1.27). Catalysed by L-lactate dehydrogenase: 107290711, LDHB (107297854).

Name of this pathway: Propanoate metabolism - Protobothrops mucrosquamatus (Taiwan habu)
KEGG pathway pmur00640
Class: Metabolism > Carbohydrate metabolism

Modules complete in this genome
* Propanoyl-CoA metabolism, propanoyl-CoA => succinyl-CoA (M00741)
